2740517.4 (emmamglass/ProbioticsAndWomensHealth): Starch and sucrose metabolism
Organism: Pseudomonas urethralis
12 reactions and 18 genes.
The model file names no subsystems; reactions are grouped by the subsystem or pathway that their identifiers have in BiGG, VMH, KEGG or MetaCyc, so a group may be only a fragment of its pathway.
Identifiers like noa:BKM31_32915 are KEGG genes, often of other species, which seem to stand in for this genome's matching genes.

- D-Glucoside + H2O <=> D-Glucose + ROH in the cytosol. D-Glucoside glucohydrolase (EC 3.2.1.21), encoded by noa:BKM31_32915 or lxy:O159_27230 or ppg:PputGB1_4408 or now:GBF35_11770.
- CELB + H2O <=> 2 beta-D-Glucose in the cytosol. Cellobiose Glucohydrolase (EC 3.2.1.21), encoded by noa:BKM31_32915 or lxy:O159_27230 or ppg:PputGB1_4408 or now:GBF35_11770.
- CTP + Glucose-1-phosphate <=> CDP-glucose + PPi in the cytosol. Ctp:Alpha-D-Glucose-1-Phosphate Cytidylyltransferase (EC 2.7.7.33), encoded by psv:PVLB_17330.
- Amylose + Glucose-1-phosphate <=> Starch + Phosphate in the cytosol. 1,4-alpha-D-Glucan:orthophosphate alpha-D-glucosyltransferase (EC 2.4.1.1), encoded by pfu:PF1108 or ppw:PputW619_1822 or ppud:DW66_5278.
- Maltose <=> TRHL in the cytosol. Maltose alpha-D-glucosylmutase (EC 5.4.99.16), encoded by ppu:PP_4059 or ppt:PPS_3464.
- Trehalose 6-phosphate + H2O <=> Phosphate + TRHL in the cytosol. R06228 (EC 3.1.3.12), encoded by msao:MYCSP_02465 or miz:BAB75_03510.
- H2O + Maltose <=> 2 ALPHA-D-GLUCOSE in the cytosol. maltose glucohydrolase (EC 3.2.1.20), encoded by hea:HL652_00190.
- H2O + Sucrose <=> FRUCTOSE + ALPHA-D-GLUCOSE in the cytosol. R06088 (EC 3.2.1.20, 3.2.1.26, 3.2.1.48), encoded by hea:HL652_00190 or kpj:N559_3834.
- beta-D-Glucose 1-phosphate <=> beta-D-Glucose 6-phosphate in the cytosol. beta-D-Glucose 1-phosphate 1,6-phosphomutase (EC 5.4.2.6), encoded by bxe:Bxe_B1761.
- 6-Phosphosucrose + H2O <=> D-glucose-6-phosphate + D-Fructose in the cytosol. Beta-Fructofuranosidase (EC 3.2.1.26), encoded by kpj:N559_3834.
- H2O + 6-Phosphosucrose => Phosphate + Sucrose in the cytosol. Sucrose-Phosphatase (EC 3.1.3.24), encoded by nwr:E3U44_09995.
- UDPglucuronate <=> UDPgalacturonate in the cytosol. UDP glucuronic epimerase (EC 5.1.3.6), encoded by ppg:PputGB1_2847 or deo:CAY53_10930.